Roseitalea-porphyridii (paromita98/RECONSTRUCTION-OF-GENOME-SCALE-METABOLIC-MODEL): UDP-N-acetyl-D-glucosamine biosynthesis I
Organism: Roseitalea porphyridii
9 reactions and 3 genes.

1. D-glucose-6-phosphate aldose-ketose-isomerase (rxn00558_c0), EC 5.3.1.9
   D-glucose-6-phosphate <=> D-fructose-6-phosphate  (cytosol)
   Genes: NZ_CP036532_1_778267_776726

2. L-glutamine:D-fructose-6-phosphate isomerase (deaminating) (rxn00555_c0), EC 2.6.1.16, 5.3.1.19
   L-Glutamine + D-fructose-6-phosphate <=> L-Glutamate + D-Glucosamine phosphate  (cytosol)

3. L-glutamine:D-fructose-6-phosphate isomerase (deaminating) (rxn15064_c0), EC 2.6.1.16, 5.3.1.19
   L-Glutamine + 6-O-phosphonato-beta-D-fructofuranose <=> L-Glutamate + D-Glucosamine phosphate  (cytosol)

4. D-Glucosamine 1-phosphate 1,6-phosphomutase (rxn01485_c0), EC 5.4.2.10
   D-Glucosamine1-phosphate <=> D-Glucosamine phosphate  (cytosol)
   Genes: NZ_CP036532_1_2939473_2938208

5. beta-D-Glucose 6-phosphate ketol-isomerase (rxn02380_c0), EC 5.3.1.9
   beta-D-Glucose 6-phosphate <=> D-fructose-6-phosphate  (cytosol)
   Genes: NZ_CP036532_1_778267_776726

6. alpha-D-Glucose 6-phosphate ketol-isomerase (rxn01977_c0), EC 5.3.1.9
   D-glucose-6-phosphate <=> beta-D-Glucose 6-phosphate  (cytosol)
   Genes: NZ_CP036532_1_778267_776726

7. Acetyl-CoA:D-glucosamine-1-phosphate N-acetyltransferase (rxn03638_c0), EC 2.3.1.157
   Acetyl-CoA + D-Glucosamine1-phosphate => H+ + CoA + N-Acetyl-D-glucosamine1-phosphate  (cytosol)
   Genes: NZ_CP036532_1_1897122_1895830

8. UTP:N-acetyl-alpha-D-glucosamine-1-phosphate uridylyltransferase (rxn00293_c0), EC 2.7.7.23
   UTP + N-Acetyl-D-glucosamine1-phosphate <=> PPi + UDP-N-acetylglucosamine  (cytosol)
   Genes: NZ_CP036532_1_1897122_1895830

9. alpha-D-Glucose 6-phosphate ketol-isomerase (rxn15364_c0), EC 5.3.1.9
   6-O-phosphonato-alpha-D-glucopyranose <=> 6-O-phosphonato-beta-D-fructofuranose  (cytosol)
   Genes: NZ_CP036532_1_778267_776726

Genes: NZ_CP036532_1_1897122_1895830, NZ_CP036532_1_778267_776726, NZ_CP036532_1_2939473_2938208